Lipoprotein biosynthesis (N-acyl transfer) in Photobacterium frigidiphilum

Class: Protein modification. Proteins placed by automatic annotation (unreviewed entries).

Member: apolipoprotein N-acyltransferase (EC 2.3.1.269). Genes: lnt (C9J12_27470, A0A2T3J6Q4)
  N-terminal S-1,2-diacyl-sn-glyceryl-L-cysteinyl-[lipoprotein] + a glycerophospholipid = N-acyl-S-1,2-diacyl-sn-glyceryl-L-cysteinyl-[lipoprotein] + a 2-acyl-sn-glycero-3-phospholipid + H(+) [RHEA:48228]
